EMBL GEMs Marinobacter lutaoensis T5054: Oxidative Phosphorylation
Organism: Marinobacter lutaoensis T5054
22 reactions and 40 genes.
The model file names no subsystems; reactions are grouped by the subsystem or pathway that their identifiers have in BiGG, VMH, KEGG or MetaCyc, so a group may be only a fragment of its pathway.

reaction | equation | compartment | EC | gene rule | PMID
ATP synthase (four protons for one ATP) (periplasm) | ADP [cytosol] + Phosphate [cytosol] + 4 H+ [periplasm] → ATP [cytosol] + 3 H+ [cytosol] + H2O [cytosol] | several | 3.6.3.14 | WP_012138088.1 and WP_076723647.1 and WP_076723650.1 and WP_076723653.1 and WP_076723655.1 and WP_076723657.1 and WP_076723660.1 and WP_076723663.1 | -
Cytochrome oxidase bd (ubiquinol-8: 2 protons) (periplasm) | 2 H+ [cytosol] + 0.5 O2 [cytosol] + Ubiquinol-8 [cytosol] → H2O [cytosol] + Ubiquinone-8 [cytosol] + 2 H+ [periplasm] | several | - | WP_076724022.1 and WP_076724023.1 | -
Formate dehydrogenase (quinone-8: 2 protons) | Formate [cytosol] + 3 H+ [cytosol] + Ubiquinone-8 [cytosol] → CO2 [cytosol] + Ubiquinol-8 [cytosol] + 2 H+ [extracellular space] | several | 1.2.2.1 | WP_076725708.1 | -
Glycerol-3-phosphate dehydrogenase (ubiquinone-8) | Glycerol 3-phosphate + Ubiquinone-8 → Dihydroxyacetone phosphate + Ubiquinol-8 | cytosol | - | WP_076722779.1 or WP_076723942.1 | -
Glycerol-3-phosphate dehydrogenase (menaquinone-8) | Glycerol 3-phosphate + Menaquinone 8 → Dihydroxyacetone phosphate + Menaquinol 8 | cytosol | - | WP_076723942.1 | -
Glucose dehydrogenase (ubiquinone-8 as acceptor) (periplasm) | Ubiquinone-8 [cytosol] + D-Glucose [periplasm] + H2O [periplasm] → Ubiquinol-8 [cytosol] + D-Gluconate [periplasm] + H+ [periplasm] | several | - | WP_076725355.1 | -
L-Lactate dehydrogenase (ubiquinone) | L-Lactate + Ubiquinone-8 → Pyruvate + Ubiquinol-8 | cytosol | 1.1.2.3 | WP_076724556.1 and WP_076724560.1 and WP_076724561.1 | -
L-Lactate dehydrogenase (menaquinone) | L-Lactate + Menaquinone 8 → Menaquinol 8 + Pyruvate | cytosol | 1.1.2.3 | WP_076724556.1 and WP_076724560.1 and WP_076724561.1 | -
NADH dehydrogenase (menaquinone-8 & 0 protons) | H+ + Menaquinone 8 + NADH → Menaquinol 8 + NAD+ | cytosol | - | WP_076723395.1 or WP_076725646.1 | -
NADH dehydrogenase (ubiquinone-8 ) | H+ + NADH + Ubiquinone-8 → NAD+ + Ubiquinol-8 | cytosol | - | WP_076723395.1 | -
NADPH Quinone Reductase (Ubiquinone-8) | H+ + NADPH + Ubiquinone-8 → NADP+ + Ubiquinol-8 | cytosol | - | WP_076722401.1 | -
NADPH Quinone Reductase (Menaquinone-8) | H+ + Menaquinone 8 + NADPH → Menaquinol 8 + NADP+ | cytosol | - | WP_076725646.1 | -
NAD transhydrogenase | NAD+ + NADPH → NADH + NADP+ | cytosol | 1.6.1.3 | WP_076722690.1 | -
Nitrite Reductase (NADH) | 5 H+ + 3 NADH + Nitrite → 2 H2O + 3 NAD+ + Ammonium | cytosol | 1.7.1.4 | WP_076723366.1 and WP_076723367.1 | -
QRr | H+ + NADPH + Ubiquinone → NADP+ + Ubiquinol | cytosol | - | WP_076722401.1 | -
Succinate dehydrogenase (irreversible) | Ubiquinone-8 + Succinate → Fumarate + Ubiquinol-8 | cytosol | - | WP_076723895.1 and WP_076723897.1 and WP_076723898.1 and WP_084206809.1 | -
Thioredoxin reductase (NADPH) | H+ + NADPH + Oxidized thioredoxin → NADP+ + Reduced thioredoxin | cytosol | 1.8.1.9 | WP_076722790.1 or WP_076722849.1 or WP_076725065.1 or WP_076725783.1 or (WP_076722849.1 and WP_076723040.1) or (WP_076722849.1 and WP_076724693.1) | -
CYO1b | 0.5 O2 + 2 Ferrocytochrome c C42H53FeN8O6S2 → H2O + 2 Ferricytochrome c | cytosol | - | WP_076722814.1 and WP_076722815.1 and WP_076722816.1 and WP_076722817.1 | -
CYO1 KT | 2 H+ [cytosol] + Ubiquinol-8 [cytosol] + 2 Ferricytochrome c [cytosol] → Ubiquinone-8 [cytosol] + 2 H+ [periplasm] + 2 Ferrocytochrome c C42H53FeN8O6S2 [cytosol] | several | - | WP_076725119.1 and WP_076725120.1 and WP_076725121.1 | -
Dimethyl sulfoxide reductase (Demethylmenaquinol 8) | 2-Demethylmenaquinol 8 [cytosol] + Dimethyl sulfoxide [extracellular space] → 2-Demethylmenaquinone 8 [cytosol] + Dimethyl sulfide [extracellular space] + H2O [extracellular space] | several | - | - | -
Glycerol-3-phosphate dehydrogenase (demethylmenaquinone-8) | 2-Demethylmenaquinone 8 + Glycerol 3-phosphate → 2-Demethylmenaquinol 8 + Dihydroxyacetone phosphate | cytosol | 1.1.99.5 | WP_076723942.1 | -
NADH dehydrogenase (demethylmenaquinone-8 & 0 protons) | 2-Demethylmenaquinone 8 + H+ + NADH → 2-Demethylmenaquinol 8 + NAD+ | cytosol | - | WP_076723395.1 | -